# Chromatin organisation > DNA methylation > RNA-independent DNA methylation > DNA chromomethylase (CMT)

Organism: Tarenaya hassleriana
Source: MapMan bin assignment (PLAZA 5.0)

Genes assigned to this bin (3):
- THA.LOC104798456
- THA.LOC104809536
- THA.LOC104815273

Identifier: 12.5.2.4
Parent bin: Chromatin organisation > DNA methylation > RNA-independent DNA methylation
